Ubiquinone and other terpenoid-quinone biosynthesis - Aromatoleum petrolei
KEGG pathway apet00130
Organism: Aromatoleum petrolei (Prokaryotes > Bacteria > Betaproteobacteria > Aromatoleum)
Projected from a reference pathway through KEGG orthologs, so not all of it need apply to this organism.
Class: Metabolism > Metabolism of cofactors and vitamins

Ubiquinone (UQ), also called coenzyme Q, and plastoquinone (PQ) are electron carriers in oxidative phosphorylation and photosynthesis, respectively. The quinoid nucleus of ubiquinone is derived from the shikimate pathway; 4-hydroxybenzoate is directly formed from chorismate in bacteria, while it can be formed from either chorismate or tyrosine in yeast. The following biosynthesis of terpenoid moiety involves reactions of prenylation, decarboxylation, and three hydroxylations alternating with three methylations. The order of these reactions are somewhat different between bacteria and yeast. Phylloquinone (vitamin K1), menaquinone (vitamin K2), and tocopherol (vitamin E) are fat-soluble vitamins. Phylloquinone is a compound present in all photosynthetic plants serving as a cofactor for photosystem I-mediated electron transport. Menaquinone is an obligatory component of the electron-transfer pathway in bacteria.

Ubiquinone biosynthesis, prokaryotes, chorismate (+ polyprenyl-PP) => ubiquinol (module M00117, complete in this genome)
1) Chorismate <=> 4-Hydroxybenzoate. 4-Hydroxybenzoate + Pyruvate <=> Chorismate (R01302, EC 4.1.3.40). Catalysed by chorismate lyase: ubiC (ToN1_21550); chorismate lyase / 3-hydroxybenzoate synthase: ToN1_47100.
2) 4-Hydroxybenzoate + all-trans-Polyprenyl diphosphate => 4-Hydroxy-3-polyprenylbenzoate. all-trans-Polyprenyl diphosphate + 4-Hydroxybenzoate <=> 4-Hydroxy-3-polyprenylbenzoate + Diphosphate (R05000, EC 2.5.1.39). Catalysed by 4-hydroxybenzoate polyprenyltransferase: ubiA (ToN1_21540).
3) 4-Hydroxy-3-polyprenylbenzoate => 2-Polyprenylphenol. 2-Polyprenylphenol + CO2 <=> 4-Hydroxy-3-polyprenylbenzoate (R04985, EC 4.1.1.98). Catalysed by 4-hydroxy-3-polyprenylbenzoate decarboxylase: ubiD (ToN1_21510); flavin prenyltransferase: ubiX1 (ToN1_08930), ubiX2 (ToN1_23740).
4) 2-Polyprenylphenol => 2-Polyprenyl-6-hydroxyphenol. 2-Polyprenylphenol + NADPH + H+ + Oxygen <=> 2-Polyprenyl-6-hydroxyphenol + NADP+ + H2O (R08768, EC 1.14.13.240). Catalysed by 2-polyprenylphenol 6-hydroxylase: ToN1_31450.
5) 2-Polyprenyl-6-hydroxyphenol => 2-Polyprenyl-6-methoxyphenol. 2-Polyprenyl-6-hydroxyphenol + S-Adenosyl-L-methionine <=> 2-Polyprenyl-6-methoxyphenol + S-Adenosyl-L-homocysteine (R08769, EC 2.1.1.222). Catalysed by 2-polyprenyl-6-hydroxyphenyl methylase / 3-demethylubiquinone-9 3-methyltransferase: ubiG (ToN1_15330).
6) 2-Polyprenyl-6-methoxyphenol => 2-Methoxy-6-all-trans-polyprenyl-1,4-benzoquinol. 2-Polyprenyl-6-methoxyphenol + Oxygen <=> 2-Methoxy-6-all-trans-polyprenyl-1,4-benzoquinol + H2O (R12658, EC 1.14.13.-). Catalysed by 2-octaprenyl-6-methoxyphenol hydroxylase: ToN1_34540.
7) 2-Methoxy-6-all-trans-polyprenyl-1,4-benzoquinol => 5-Methoxy-2-methyl-3-(all-trans-polyprenyl)benzene-1,4-diol. S-Adenosyl-L-methionine + 2-Methoxy-6-all-trans-polyprenyl-1,4-benzoquinol <=> S-Adenosyl-L-homocysteine + 5-Methoxy-2-methyl-3-(all-trans-polyprenyl)benzene-1,4-diol (R09737, EC 2.1.1.201). Catalysed by demethylmenaquinone methyltransferase / 2-methoxy-6-polyprenyl-1,4-benzoquinol methylase: ubiE (ToN1_24400).
8) 5-Methoxy-2-methyl-3-(all-trans-polyprenyl)benzene-1,4-diol => 3-Demethylubiquinol. 5-Methoxy-2-methyl-3-(all-trans-polyprenyl)benzene-1,4-diol + Reduced acceptor + Oxygen <=> 3-Demethylubiquinol + Acceptor + H2O (R12067, EC 1.14.99.60). Catalysed by 3-demethoxyubiquinol 3-hydroxylase: coq7 (ToN1_35900).
9) 3-Demethylubiquinol => Ubiquinol. S-Adenosyl-L-methionine + 3-Demethylubiquinol <=> S-Adenosyl-L-homocysteine + Ubiquinol (R12657, EC 2.1.1.64). Catalysed by 2-polyprenyl-6-hydroxyphenyl methylase / 3-demethylubiquinone-9 3-methyltransferase: ubiG.

Ubiquinone biosynthesis, O2-independent, prokaryotes, chorismate (+ polyprenyl-PP) => ubiquinol (module M00989, complete in this genome)
1) Chorismate <=> 4-Hydroxybenzoate. Reaction R01302 (ubiC, ToN1_47100), as in step 1 of module M00117.
2) 4-Hydroxybenzoate + all-trans-Polyprenyl diphosphate => 4-Hydroxy-3-polyprenylbenzoate. Reaction R05000 (ubiA), as in step 2 of module M00117.
3) 4-Hydroxy-3-polyprenylbenzoate => 2-Polyprenylphenol. Reaction R04985 (ubiD, ubiX1, ubiX2), as in step 3 of module M00117.
4) 2-Polyprenylphenol => 2-Polyprenyl-6-hydroxyphenol. 2-Polyprenylphenol + Prephenate + Acceptor <=> 2-Polyprenyl-6-hydroxyphenol + Phenylpyruvate + CO2 + Reduced acceptor (R13439, EC 1.97.1.15). Catalysed by 2-(all-trans-polyprenyl)phenol 6-hydroxylase (prephenate) UbiU: ToN1_01810, ToN1_23260, ToN1_29580; 2-(all-trans-polyprenyl)phenol 6-hydroxylase (prephenate) UbiV: ToN1_29570.
5) 2-Polyprenyl-6-hydroxyphenol => 2-Polyprenyl-6-methoxyphenol. Reaction R08769 (ubiG), as in step 5 of module M00117.
6) 2-Polyprenyl-6-methoxyphenol => 2-Methoxy-6-all-trans-polyprenyl-1,4-benzoquinol. 2-Polyprenyl-6-methoxyphenol + Prephenate + Acceptor <=> 2-Methoxy-6-all-trans-polyprenyl-1,4-benzoquinol + Phenylpyruvate + CO2 + Reduced acceptor (R13440, EC 1.97.1.15). Catalysed by 2-(all-trans-polyprenyl)phenol 6-hydroxylase (prephenate) UbiU: ToN1_01810, ToN1_23260, ToN1_29580; 2-(all-trans-polyprenyl)phenol 6-hydroxylase (prephenate) UbiV: ToN1_29570.
7) 2-Methoxy-6-all-trans-polyprenyl-1,4-benzoquinol => 5-Methoxy-2-methyl-3-(all-trans-polyprenyl)benzene-1,4-diol. Reaction R09737 (ubiE), as in step 7 of module M00117.
8) 5-Methoxy-2-methyl-3-(all-trans-polyprenyl)benzene-1,4-diol => 3-Demethylubiquinol. 5-Methoxy-2-methyl-3-(all-trans-polyprenyl)benzene-1,4-diol + Prephenate + Acceptor <=> 3-Demethylubiquinol + Phenylpyruvate + CO2 + Reduced acceptor (R13441, EC 1.97.1.15). Catalysed by 2-(all-trans-polyprenyl)phenol 6-hydroxylase (prephenate) UbiU: ToN1_01810, ToN1_23260, ToN1_29580; 2-(all-trans-polyprenyl)phenol 6-hydroxylase (prephenate) UbiV: ToN1_29570.
9) 3-Demethylubiquinol => Ubiquinol. Reaction R12657 (ubiG), as in step 9 of module M00117.

Further reactions
1,4-Dihydroxy-2-naphthoate + all-trans-Polyprenyl diphosphate => Demethylmenaquinol. all-trans-Polyprenyl diphosphate + 1,4-Dihydroxy-2-naphthoate <=> Demethylmenaquinol + Diphosphate + CO2 (R10757, EC 2.5.1.74). Catalysed by 1,4-dihydroxy-2-naphthoate polyprenyltransferase: ToN1_30560.
Demethylmenaquinol => Menaquinol. Demethylmenaquinol + S-Adenosyl-L-methionine <=> Menaquinol + S-Adenosyl-L-homocysteine (R09736, EC 2.1.1.163). Catalysed by demethylmenaquinone methyltransferase / 2-methoxy-6-polyprenyl-1,4-benzoquinol methylase: ubiE.
Phylloquinone => Phylloquinol. Phylloquinone + NADH + H+ <=> Phylloquinol + NAD+ (R03816, EC 1.6.5.2). Catalysed by NAD(P)H dehydrogenase (quinone): ToN1_14440; NAD(P)H dehydrogenase (quinone): ToN1_41870.
Links 2-Polyprenyl-3-methyl-6-methoxy-1,4-benzoquinone and 2-Polyprenyl-3-methyl-5-hydroxy-6-methoxy-1,4-benzoquinone. 2-Polyprenyl-3-methyl-6-methoxy-1,4-benzoquinone + Reduced acceptor + Oxygen <=> 2-Polyprenyl-3-methyl-5-hydroxy-6-methoxy-1,4-benzoquinone + Acceptor + H2O (R08775, EC 1.14.13.-). Catalysed by 3-demethoxyubiquinol 3-hydroxylase: coq7.
Menaquinone => Menaquinol. Menaquinone + H+ + NADH <=> Menaquinol + NAD+ (R02964, EC 1.6.5.2). Catalysed by NAD(P)H dehydrogenase (quinone): ToN1_14440; NAD(P)H dehydrogenase (quinone): ToN1_41870.
4-Hydroxybenzoyl-CoA => 4-Hydroxybenzoate. 4-Hydroxybenzoyl-CoA + H2O <=> 4-Hydroxybenzoate + CoA (R01301, EC 3.1.2.23). Catalysed by 4-hydroxybenzoyl-CoA thioesterase: ToN1_26790, ToN1_50290.
2-Polyprenyl-6-methoxyphenol + Oxygen <=> 2-Polyprenyl-6-methoxy-1,4-benzoquinone + H2O (R08773, EC 1.14.13.-). Catalysed by 2-octaprenyl-6-methoxyphenol hydroxylase: ToN1_34540.
2-Polyprenyl-6-methoxy-1,4-benzoquinone + S-Adenosyl-L-methionine <=> 2-Polyprenyl-3-methyl-6-methoxy-1,4-benzoquinone + S-Adenosyl-L-homocysteine (R08774). Catalysed by demethylmenaquinone methyltransferase / 2-methoxy-6-polyprenyl-1,4-benzoquinol methylase: ubiE.

Other genes on the map
ToN1_29560: Sterol-binding domain-containing protein [K24843]

Compounds on the reference map, across all species
L-Tyrosine; 4-Hydroxybenzoate; p-Coumaroyl-CoA; Chorismate; Geranyl diphosphate; Geranylgeranyl diphosphate; Ubiquinol; trans-Cinnamate; Homogentisate; 4-Coumarate; Menaquinone; Isochorismate; 3-(4-Hydroxyphenyl)pyruvate; Phylloquinone; alpha-Tocopherol; gamma-Tocopherol; 2-Succinylbenzoate; 4-Hydroxybenzoyl-CoA; 2-Succinylbenzoyl-CoA; Phylloquinol; 1,4-Dihydroxy-2-naphthoate; (R)-3-(4-Hydroxyphenyl)lactate; 4-(beta-D-Glucosyloxy)benzoate; all-trans-Nonaprenyl diphosphate; Phytyl diphosphate; 2-Polyprenylphenol; (1R,6R)-6-Hydroxy-2-succinylcyclohexa-2,4-diene-1-carboxylate; Menaquinol; all-trans-Polyprenyl diphosphate; 4-Hydroxy-3-polyprenylbenzoate; Vitamin K1 epoxide; Spirodilactone; Geranylhydroquinone; 2-Phytyl-1,4-naphthoquinone; delta-Tocopherol; beta-Tocopherol; alpha-Tocotrienol; beta-Tocotrienol; gamma-Tocotrienol; delta-Tocotrienol; 1,4-Dihydroxy-2-naphthoyl-CoA; 2-Methyl-6-phytylquinol; 2,3-Dimethyl-5-phytylquinol; 2-Succinyl-5-enolpyruvyl-6-hydroxy-3-cyclohexene-1-carboxylate; Plastoquinol-9; Futalosine; Dehypoxanthine futalosine; Cyclic dehypoxanthine futalosine; 1,4-Dihydroxy-6-naphthoate; Shikonin; 2-Polyprenyl-6-hydroxyphenol; 2-Polyprenyl-6-methoxyphenol; 3,4-Dihydroxy-5-polyprenylbenzoate; 3-Methoxy-4-hydroxy-5-polyprenylbenzoate; 2-Methyl-6-solanyl-1,4-benzoquinol; Geranyl-hydroxybenzoate; 3''-Hydroxy-geranylhydroquinone; Deoxyshikonin; Dihydroechinofuran; Dihydroshikonofuran; Demethylmenaquinol; 2-Methoxy-6-all-trans-polyprenyl-1,4-benzoquinol; 5-Methoxy-2-methyl-3-(all-trans-polyprenyl)benzene-1,4-diol; 2,3-Epoxymenaquinone; 6-Geranylgeranyl-2-methylbenzene-1,4-diol; 6-Geranylgeranyl-2,3-dimethylbenzene-1,4-diol; 3-[(1-Carboxyvinyl)oxy]benzoate; 6-Amino-6-deoxyfutalosine; Demethylphylloquinol; 3-Demethylubiquinol; 2-Carboxy-1,4-naphthoquinone

Modules complete in this genome
Ubiquinone biosynthesis, prokaryotes, chorismate (+ polyprenyl-PP) => ubiquinol (M00117)
Ubiquinone biosynthesis, O2-independent, prokaryotes, chorismate (+ polyprenyl-PP) => ubiquinol (M00989)

Related pathways
Oxidative phosphorylation; Phenylalanine, tyrosine and tryptophan biosynthesis; Terpenoid backbone biosynthesis
